Histidine metabolism - Kurthia zopfii
KEGG pathway kzo00340
Organism: Kurthia zopfii (Prokaryotes > Bacteria > Bacilli > Kurthia)
Projected from a reference pathway through KEGG orthologs, so not all of it need apply to this organism.
Class: Metabolism > Amino acid metabolism

Histidine biosynthesis, PRPP => histidine (module M00026, complete in this genome)
Step 1: 5-Phospho-alpha-D-ribose 1-diphosphate <=> 1-(5-Phospho-D-ribosyl)-ATP. 1-(5-Phospho-D-ribosyl)-ATP + Diphosphate <=> ATP + 5-Phospho-alpha-D-ribose 1-diphosphate (R01071, EC 2.4.2.17). Catalysed by ATP phosphoribosyltransferase: hisG (NCTC404_01475); ATP phosphoribosyltransferase regulatory subunit: hisZ (NCTC404_01474).
Step 2: 1-(5-Phospho-D-ribosyl)-ATP => Phosphoribosyl-AMP. 1-(5-Phospho-D-ribosyl)-ATP + H2O <=> Phosphoribosyl-AMP + Diphosphate (R04035, EC 3.6.1.31). Catalysed by phosphoribosyl-AMP cyclohydrolase / phosphoribosyl-ATP pyrophosphohydrolase: hisE (NCTC404_01481).
Step 3: Phosphoribosyl-AMP => 5-(5-Phospho-D-ribosylaminoformimino)-1-(5-phosphoribosyl)-imidazole-4-carboxamide. Phosphoribosyl-AMP + H2O <=> 5-(5-Phospho-D-ribosylaminoformimino)-1-(5-phosphoribosyl)-imidazole-4-carboxamide (R04037, EC 3.5.4.19). Catalysed by phosphoribosyl-AMP cyclohydrolase / phosphoribosyl-ATP pyrophosphohydrolase: hisE.
Step 4: 5-(5-Phospho-D-ribosylaminoformimino)-1-(5-phosphoribosyl)-imidazole-4-carboxamide <=> N-(5'-Phospho-D-1'-ribulosylformimino)-5-amino-1-(5''-phospho-D-ribosyl)-4-imidazolecarboxamide (R04640, EC 5.3.1.16). Catalysed by phosphoribosylformimino-5-aminoimidazole carboxamide ribotide isomerase: hisA (NCTC404_01479).
Step 5: N-(5'-Phospho-D-1'-ribulosylformimino)-5-amino-1-(5''-phospho-D-ribosyl)-4-imidazolecarboxamide => D-erythro-1-(Imidazol-4-yl)glycerol 3-phosphate. N-(5'-Phospho-D-1'-ribulosylformimino)-5-amino-1-(5''-phospho-D-ribosyl)-4-imidazolecarboxamide + L-Glutamine <=> D-erythro-1-(Imidazol-4-yl)glycerol 3-phosphate + 1-(5'-Phosphoribosyl)-5-amino-4-imidazolecarboxamide + L-Glutamate (R04558, EC 4.3.2.10). Catalysed by imidazole glycerol-phosphate synthase subunit HisF: hisF (NCTC404_01480); imidazole glycerol-phosphate synthase subunit HisH: hisH1 (NCTC404_01478).
Step 6: D-erythro-1-(Imidazol-4-yl)glycerol 3-phosphate => 3-(Imidazol-4-yl)-2-oxopropyl phosphate. D-erythro-1-(Imidazol-4-yl)glycerol 3-phosphate <=> 3-(Imidazol-4-yl)-2-oxopropyl phosphate + H2O (R03457, EC 4.2.1.19). Catalysed by imidazoleglycerol-phosphate dehydratase: hisB (NCTC404_01477).
Step 7: 3-(Imidazol-4-yl)-2-oxopropyl phosphate <=> L-Histidinol phosphate. L-Histidinol phosphate + 2-Oxoglutarate <=> 3-(Imidazol-4-yl)-2-oxopropyl phosphate + L-Glutamate (R03243, EC 2.6.1.9). Catalysed by histidinol-phosphate aminotransferase: hisC (NCTC404_01710).
Step 8: L-Histidinol phosphate => L-Histidinol. L-Histidinol phosphate + H2O <=> L-Histidinol + Orthophosphate (R03013, EC 3.1.3.15). Catalysed by histidinol-phosphatase (PHP family): hisK (NCTC404_02872).
Step 9: L-Histidinol => L-Histidinal. L-Histidinol + NAD+ <=> L-Histidinal + NADH + H+ (R03012, EC 1.1.1.23). Catalysed by histidinol dehydrogenase: hisD (NCTC404_01476).
Step 10: L-Histidinal => L-Histidine. L-Histidinal + H2O + NAD+ <=> L-Histidine + NADH + H+ (R01163, EC 1.1.1.23). Catalysed by histidinol dehydrogenase: hisD.

Histidine degradation, histidine => N-formiminoglutamate => glutamate (module M00045, complete in this genome)
Step 1: L-Histidine => Urocanate. L-Histidine <=> Urocanate + Ammonia (R01168, EC 4.3.1.3). Catalysed by histidine ammonia-lyase: hutH (NCTC404_01207).
Step 2: Urocanate => 4-Imidazolone-5-propanoate. 4-Imidazolone-5-propanoate <=> Urocanate + H2O (R02914, EC 4.2.1.49). Catalysed by urocanate hydratase: hutU (NCTC404_01569).
Step 3: 4-Imidazolone-5-propanoate => N-Formimino-L-glutamate. 4-Imidazolone-5-propanoate + H2O <=> N-Formimino-L-glutamate (R02288, EC 3.5.2.7). Catalysed by imidazolonepropionase: hutI_2 (NCTC404_01570), hutI_1 (NCTC404_01208).
Step 4: N-Formimino-L-glutamate => N-Formyl-L-glutamate. Reaction R02286. No gene is listed for this step.
Step 5: N-Formyl-L-glutamate => L-Glutamate. Reaction R00525. No gene is listed for this step.
* Alternative to steps 4-5: N-Formimino-L-glutamate => L-Glutamate. N-Formimino-L-glutamate + H2O <=> L-Glutamate + Formamide (R02285, EC 3.5.3.8). Catalysed by formiminoglutamase: hutG_2 (NCTC404_02356), hutG_1 (NCTC404_01851).

Further reactions
* Imidazole-4-acetaldehyde => Imidazole-4-acetate. Imidazole-4-acetaldehyde + NAD+ + H2O <=> Imidazole-4-acetate + NADH + H+ (R04065, EC 1.2.1.3). Catalysed by aldehyde dehydrogenase (NAD+): calB_2 (NCTC404_01990), calB_1 (NCTC404_00258).

Modules complete in this genome
* Histidine biosynthesis, PRPP => histidine (M00026)
* Histidine degradation, histidine => N-formiminoglutamate => glutamate (M00045)
